EMBL GEMs Octadecabacter arcticus 238: Glyoxylate Metabolism
Organism: Octadecabacter arcticus 238
3 reactions and 2 genes.
The model file names no subsystems; reactions are grouped by the subsystem or pathway that their identifiers have in BiGG, VMH, KEGG or MetaCyc, so a group may be only a fragment of its pathway.

1. Glycolate dehydrogenase (NAD), EC 1.1.1.79
   Glyoxylate + H+ + NADH → Glycolate + NAD+  (cytosol)
   Genes: WP_015494287.1 or WP_015494788.1

2. Glycolate dehydrogenase (NADP), EC 1.1.1.79
   Glyoxylate + H+ + NADPH → Glycolate + NADP+  (cytosol)
   Genes: WP_015494287.1

3. OXACOAL, EC 6.2.1.8
   ATP + CoA + Oxalate → AMP + Oxalyl-CoA + Diphosphate  (cytosol)